Reactions with no subsystem in Megasphaera massiliensis NP3
Subsystem of AGORA2 Megasphaera massiliensis NP3, a genome-scale metabolic model of Megasphaera massiliensis NP3, version 2.01. It holds 1 reaction.

1. bio1
   0.0079397 10-Formyltetrahydrofolate + 0.0079397 2-Demethylmenaquinone 8 + 0.0079397 5-Methyltetrahydrofolate + 0.0079397 acyl carrier protein + 0.0018061 Peptidoglycan polymer (n subunits) + 0.0079397 Adenosylcobalamin + 0.26756 L-alanine + 0.0079397 S-Adenosyl-L-methionine + 0.1934 L-arginine + 0.14833 L-asparagine + 0.14833 L-aspartate + 41.2914 ATP + 0.0079397 calcium(2+) + 0.0079397 Chloride + 0.0085871 cardiolipin (tetraoctadecanoyl, n-C18:0) + 0.0085871 cardiolipin (14-methyl-hexadecanoyl, anteiso-C17) + 0.0085871 cardiolipin (15-methyl-hexadecanoyl, iso-C17) + 0.0079397 CoA + 0.0079397 Co2+ + 0.025039 core oligosaccharide lipid A + 0.026124 CTP + 0.0079397 Cu2+ + 0.056954 L-cysteine + 0.013007 dATP + 0.013866 dCTP + 0.013866 dGTP + DNA replication + 0.02504 dTDP-L-rhamnose + 0.013007 dTTP + 0.0079397 FAD + 0.0079397 Fe2+ + 0.0079397 Fe3+ + 0.261 L-glutamine + 0.261 L-glutamate + 0.40933 Glycine + 0.0079397 Reduced glutathione + 0.042403 GTP + 41.257 H+ + 0.081948 L-histidine + 0.27043 L-isoleucine + 0.0079397 potassium + 0.02504 KDO(2)-lipid IV(A) with laurate + 0.34746 L-leucine + 0.3237 L-lysine + 0.1135 L-methionine + 0.0079397 magnesium + 0.0079397 Mn2+ + 0.0079397 Menaquinone 8 + 0.0079397 NAD+ + 0.0079397 NADP+ + 0.0085871 phosphatidylethanolamine (dioctadecanoyl, n-C18:0) + 0.0085871 Phosphatidylethanolamine (14-methyl-hexadecanoyl, anteiso-C17) + 0.0085871 Phosphatidylethanolamine (15-methyl-hexadecanoyl, iso-C17) + 0.0085871 Phosphatidylglycerol (dioctadecanoyl, n-C18:0) + 0.0085871 Phosphatidylglycerol (14-methyl-hexadecanoyl, anteiso-C17) + 0.0085871 Phosphatidylglycerol (15-methyl-hexadecanoyl, iso-C17) + 0.17619 L-phenylalanine + 0.0079397 Protoheme + 0.16103 L-proline + Protein biosynthesis + 0.0079397 Putrescine + 0.0079397 Pyridoxal 5-phosphate + 0.0079397 Ubiquinone-8 + 0.0079397 Riboflavin + RNA transcription + 0.21675 L-serine + 0.0079397 Siroheme + 0.0079397 sulfate + 0.0079397 Spermidine + 0.0079397 5,6,7,8-Tetrahydrofolate + 0.0079397 Thiamine diphosphate + 0.18684 L-threonine + 0.054496 L-tryptophan + 0.11104 L-tyrosine + 0.0018061 Undecaprenyl diphosphate + 0.028225 UTP + 0.30772 L-valine + 0.0079397 Zinc -> 0.0072242 Peptidoglycan polymer (n-1 subunits) + 41.257 ADP + 0.0079397 apoprotein + Produced biomass + 0.0079397 Cobinamide + 0.0079397 5,6-Dimethylbenzimidazole + 45.354 H2O + 41.2491 phosphate + 0.18489 Diphosphate  (cytoplasm)